Upstream protein: Ybx1l1
Organism: Rattus norvegicus (translated from human by orthology)
Modification: phosphorylation
Evidence: text mining, prediction, high-throughput screens or automatic expansion of pathway diagrams; not curated as such by hand; the effect may be indirect

Proteins and sites reported downstream:
Ybx1: Ser100 [REACH, Sparser; PMID 23641145, 34266873]